# Cell cycle organisation > organelle division > plastid division > ARC5-recruitment factor (PDV)

Organism: Utricularia gibba
Source: MapMan bin assignment (PLAZA 5.0)

Genes assigned to this bin (3):
- unitig_90.g27528
- unitig_21.g20770
- unitig_736.g22889

Identifier: 13.6.1.4
Parent bin: Cell cycle organisation > organelle division > plastid division
